Phospholipid metabolism in Kineococcus radiotolerans SRS30216 = ATCC BAA-149

Class: Lipid metabolism. Proteins placed by automatic annotation (unreviewed entries).

Other members. Genes: Krad_1485 (A6W834), Krad_3101 (A6WCM6)
